MapMan bin: Coenzyme metabolism > FMN/FAD biosynthesis > riboflavin kinase
Species: Manihot esculenta
Database: MapMan bin assignment (MapMan store resource 540)
Identifier: 7.10.9
Parent bin: Coenzyme metabolism > FMN/FAD biosynthesis

Genes assigned to this bin (1):
- LOC110602923 (bifunctional riboflavin kinase/FMN phosphatase)
